A KEGG organism pathway
Organism: Myotis yumanensis (Yuma myotis) (Eukaryotes > Animals > Mammals > Chiroptera)
Projected from a reference pathway through KEGG orthologs, so not all of it need apply to this organism.

## Interactions and regulation (reference wiring, genes placed by orthology)
Key: -> activation, -| inhibition, => induced expression, =| repressed expression, --- binding, -+- dissociation, ..> indirect effect, -/- lost interaction, ... state change.
HTT -/- REST
the complex of REST + RCOR1 + SIN3A + HDAC1/HDAC2/138992901 [HDAC1_2] =| BDNF
HTT -/- the complex of CLTA/CLTB/CLTC + AP2A1 group (AP2A1, AP2A2, AP2B1, AP2M1, AP2S1) + HIP1
HTT -> MAPK10/MAPK9/MAPK8
MAPK10/MAPK9/MAPK8 -| KIF5A group (KIF5A, KIF5C, KIF5B, KLC3, KLC1, KLC4, KLC2) (phosphorylation)
HTT -/- HIP1
the complex of HIP1 + IFT57 + CASP8 -> CASP3
the complex of CREB1 group (CREB1, CREB3L4, CREB3L3, CREB3L2, CREB3L1, CREB3, 139016446 [CREB5]) + HTT + TAF4/TAF4B/139014301 [TAF4] -/- PPARGC1A
PPARGC1A -/- TFAM; NRF1; SOD1; SOD2; GPX1 group (GPX1, GPX7, GPX8, GPX3, GPX2, 139013301 [gpx])
HTT -| STX1A
STX1A -| CACNA1B
the complex of HTT + TP53 => BAX; BBC3
L-Glutamate -> GRM5; GRIN1/GRIN2B; GRIA1/GRIA2/GRIA4
GRM5 -> 139021168 [GNAQ]
139021168 [GNAQ] -> PLCB4 group (PLCB4, PLCB1, PLCB2, PLCB3)
PLCB4 group -> D-myo-Inositol 1,4,5-trisphosphate
D-myo-Inositol 1,4,5-trisphosphate -> ITPR1
DLG4 -> GRIN1/GRIN2B
Calcium cation -> TGM2
HTT -> ITPR1
HTT -| SDHA group (SDHA, SDHB, SDHC, SDHD, 139020517 [SDHD]); UQCRFS1 group (UQCRFS1, CYC1, UQCRC1, UQCRC2, UQCRH, UQCRB, UQCRQ, UQCR10, UQCR11)
HTT -| KCNJ10 (indirect effect)
the complex of ERN1 + TRAF2 -> MAP3K5
MAP3K5 -> MAP2K7
MAP2K7 -> MAPK10/MAPK9/MAPK8 (phosphorylation)
HTT -> MAP3K10
HTT -| the complex of PSMA6 group (PSMA6, PSMA2, PSMA4, PSMA7, PSMA8, PSMA5, PSMA1, PSMA3, PSMB6, PSMB7, PSMB3, PSMB2, PSMB5, PSMB1, PSMB4) + PSMC2 group (PSMC2, PSMC1, PSMC4, PSMC6, PSMC3, PSMC5, PSMD2, PSMD1, PSMD3, PSMD9, PSMD12, PSMD11, PSMD6, PSMD7, PSMD13, PSMD4, PSMD14, PSMD8, ADRM1, SEM1, 139009720 [PSMC1])
MAP3K10 -> MAP2K7 (phosphorylation)
138995397 [CYC]/139022150 [CYC] -> CASP9
CASP9 -> CASP3
APAF1 -> CASP9
MTOR -| the complex of ULK1/ULK2 + ATG13 + RB1CC1 + ATG101 (phosphorylation)
AMBRA1 -> BECN1/BECN2/138999328 [BECN] (phosphorylation)
HTT -| BECN1/BECN2/138999328 [BECN]
ATG2B/ATG2A --- WIPI1/WIPI2
RB1CC1 -> the complex of BECN1/BECN2/138999328 [BECN] + PIK3R4 + NRBF2 + PIK3C3 + ATG14 (phosphorylation)
the complex of BECN1/BECN2/138999328 [BECN] + PIK3R4 + NRBF2 + PIK3C3 + ATG14 -> 1-Phosphatidyl-1D-myo-inositol 3-phosphate
1-Phosphatidyl-1D-myo-inositol 3-phosphate -> WIPI1/WIPI2

## Genes
SDHA (139008598): succinate dehydrogenase (ubiquinone) flavoprotein subunit [K00234; EC 1.3.5.1]
SDHB (139002922): succinate dehydrogenase (ubiquinone) iron-sulfur subunit [K00235; EC 1.3.5.1]
SDHC (138996297): succinate dehydrogenase (ubiquinone) cytochrome b560 subunit [K00236]
SDHD (139017519): succinate dehydrogenase (ubiquinone) membrane anchor subunit [K00237]
139020517: succinate dehydrogenase (ubiquinone) membrane anchor subunit [K00237]
UQCRFS1 (138996967): ubiquinol-cytochrome c reductase iron-sulfur subunit [K00411; EC 7.1.1.8]
CYC1 (138993337): ubiquinol-cytochrome c reductase cytochrome c1 subunit [K00413]
UQCRC1 (138992430): ubiquinol-cytochrome c reductase core subunit 1 [K00414]
UQCRC2 (139009402): ubiquinol-cytochrome c reductase core subunit 2 [K00415]
UQCRH (139003231): ubiquinol-cytochrome c reductase subunit 6 [K00416]
UQCRB (138993091): cytochrome b-c1 complex subunit 7 [K00417]
UQCRQ (139011678): ubiquinol-cytochrome c reductase subunit 8 [K00418]
UQCR10 (138997560): ubiquinol-cytochrome c reductase subunit 9 [K00419]
UQCR11 (139010785): ubiquinol-cytochrome c reductase subunit 10 [K00420]
GPX1 (138992277): glutathione peroxidase [K00432; EC 1.11.1.9]
GPX7 (139003373): glutathione peroxidase [K00432; EC 1.11.1.9]
GPX8 (139007991): glutathione peroxidase [K00432; EC 1.11.1.9]
GPX3 (139010310): glutathione peroxidase [K00432; EC 1.11.1.9]
GPX2 (139012410): glutathione peroxidase [K00432; EC 1.11.1.9]
139013301: glutathione peroxidase [K00432; EC 1.11.1.9]
PIK3C3 (139014178): (RefSeq) phosphatidylinositol 3-kinase catalytic subunit type 3 [K00914; EC 2.7.1.137]
APAF1 (139007440): apoptotic protease-activating factor [K02084]
ATP5PB (138996056): F-type H+-transporting ATPase subunit b [K02127]
ATP5PF (139004188): F-type H+-transporting ATPase subunit 6 [K02131]
ATP5F1A (139014187): F-type H+-transporting ATPase subunit alpha [K02132]
ATP5F1B (139007014): F-type H+-transporting ATPase subunit beta [K02133; EC 7.1.2.2]
ATP5F1D (139010774): F-type H+-transporting ATPase subunit delta [K02134]
ATP5F1E (139013587): F-type H+-transporting ATPase subunit epsilon [K02135]
ATP5F1C (138992719): F-type H+-transporting ATPase subunit gamma [K02136]
ATP5PO (139004319): F-type H+-transporting ATPase subunit O [K02137]
ATP5PD (138994594): F-type H+-transporting ATPase subunit d [K02138]
BAX (138999802): apoptosis regulator BAX [K02159]
CASP3 (139005903): caspase 3 [K02187; EC 3.4.22.56]
COX4I1 (138997167): cytochrome c oxidase subunit 4 [K02263]
COX4I2 (139014527): cytochrome c oxidase subunit 4 [K02263]
COX5A (139020488): cytochrome c oxidase subunit 5a [K02264]
COX5B (139020168): cytochrome c oxidase subunit 5b [K02265]
COX6A1 (138997802): cytochrome c oxidase subunit 6a [K02266]
COX6A2 (139009359): cytochrome c oxidase subunit 6a [K02266]
COX6B1 (138996961): cytochrome c oxidase subunit 6b [K02267]
COX6B2 (138999918): cytochrome c oxidase subunit 6b [K02267]
139016189: cytochrome c oxidase subunit 6b [K02267]
COX6C (138992961): cytochrome c oxidase subunit 6c [K02268]
139008149: cytochrome c oxidase subunit 6c [K02268]
COX7A1 (138997059): cytochrome c oxidase subunit 7a [K02270]
COX7A2 (139012380): cytochrome c oxidase subunit 7a [K02270]
COX7A2L (139019851): cytochrome c oxidase subunit 7a [K02270]
139002152: cytochrome c oxidase subunit 7b [K02271]
COX7B2 (139007286): cytochrome c oxidase subunit 7b [K02271]
COX7C (139008733): cytochrome c oxidase subunit 7c [K02272]
COX8A (139018684): cytochrome c oxidase subunit 8 [K02273]
PSMA1 (139019059): 20S proteasome subunit alpha 6 [K02725; EC 3.4.25.1]
PSMA2 (139016543): 20S proteasome subunit alpha 2 [K02726; EC 3.4.25.1]
PSMA3 (139012863): 20S proteasome subunit alpha 7 [K02727; EC 3.4.25.1]
PSMA4 (138998343): 20S proteasome subunit alpha 3 [K02728; EC 3.4.25.1]
PSMA5 (138996362): 20S proteasome subunit alpha 5 [K02729; EC 3.4.25.1]
PSMA6 (139018942): 20S proteasome subunit alpha 1 [K02730; EC 3.4.25.1]
PSMA7 (139013579): (RefSeq) proteasome subunit alpha type-7 [K02731; EC 3.4.25.1]
PSMA8 (139014692): (RefSeq) proteasome subunit alpha-type 8 isoform X1 [K02731; EC 3.4.25.1]
PSMB1 (139012015): 20S proteasome subunit beta 6 [K02732; EC 3.4.25.1]
PSMB2 (139003165): 20S proteasome subunit beta 4 [K02734; EC 3.4.25.1]
PSMB3 (138994191): 20S proteasome subunit beta 3 [K02735; EC 3.4.25.1]
PSMB4 (138996384): 20S proteasome subunit beta 7 [K02736; EC 3.4.25.1]
PSMB5 (139017841): 20S proteasome subunit beta 5 [K02737; EC 3.4.25.1]
PSMB6 (138993654): 20S proteasome subunit beta 1 [K02738; EC 3.4.25.1]
PSMB7 (139020786): 20S proteasome subunit beta 2 [K02739; EC 3.4.25.1]
POLR2A (138994815): DNA-directed RNA polymerase II subunit RPB1 [K03006; EC 2.7.7.6]
POLR2L (139018603): DNA-directed RNA polymerases I, II, and III subunit RPABC5 [K03007]
POLR2J (139008205): DNA-directed RNA polymerase II subunit RPB11 [K03008]
POLR2K (138993100): DNA-directed RNA polymerases I, II, and III subunit RPABC4 [K03009]
POLR2B (138995544): DNA-directed RNA polymerase II subunit RPB2 [K03010; EC 2.7.7.6]
POLR2C (138996964): DNA-directed RNA polymerase II subunit RPB3 [K03011]
POLR2D (139015394): DNA-directed RNA polymerase II subunit RPB4 [K03012]
POLR2E (139010764): DNA-directed RNA polymerases I, II, and III subunit RPABC1 [K03013]
POLR2F (139007551): DNA-directed RNA polymerases I, II, and III subunit RPABC2 [K03014]
POLR2G (139017791): DNA-directed RNA polymerase II subunit RPB7 [K03015]
POLR2H (139004038): DNA-directed RNA polymerases I, II, and III subunit RPABC3 [K03016]
POLR2I (138997447): DNA-directed RNA polymerase II subunit RPB9 [K03017]
PSMD2 (139004043): 26S proteasome regulatory subunit N1 [K03028]
PSMD4 (138995848): 26S proteasome regulatory subunit N10 [K03029]
PSMD14 (139015285): 26S proteasome regulatory subunit N11 [K03030]
PSMD8 (138996692): 26S proteasome regulatory subunit N12 [K03031]
PSMD1 (139015099): 26S proteasome regulatory subunit N2 [K03032]
PSMD3 (138993872): 26S proteasome regulatory subunit N3 [K03033]
PSMD12 (138993655): 26S proteasome regulatory subunit N5 [K03035]
PSMD11 (138993665): 26S proteasome regulatory subunit N6 [K03036]
PSMD6 (138992266): 26S proteasome regulatory subunit N7 [K03037]
PSMD7 (138997372): 26S proteasome regulatory subunit N8 [K03038]
PSMD13 (139018633): 26S proteasome regulatory subunit N9 [K03039]
PSMC2 (139016492): 26S proteasome regulatory subunit T1 [K03061]
139009720: 26S proteasome regulatory subunit T2 [K03062]
PSMC1 (139010498): 26S proteasome regulatory subunit T2 [K03062]
PSMC4 (138996841): 26S proteasome regulatory subunit T3 [K03063]
PSMC6 (139013543): 26S proteasome regulatory subunit T4 [K03064]
PSMC3 (139018933): 26S proteasome regulatory subunit T5 [K03065]
PSMC5 (138994880): 26S proteasome regulatory subunit T6 [K03066]
TBPL2 (139002678): transcription initiation factor TFIID TATA-box-binding protein [K03120]
TBP (139012014): transcription initiation factor TFIID TATA-box-binding protein [K03120]
139012183: transcription initiation factor TFIID TATA-box-binding protein [K03120]
TAF4 (139013581): transcription initiation factor TFIID subunit 4 [K03129]
TAF4B (139014249): transcription initiation factor TFIID subunit 4 [K03129]
139014301: transcription initiation factor TFIID subunit 4 [K03129]
TRAF2 (139020579): TNF receptor-associated factor 2 [K03173; EC 2.3.2.27]
NDUFS1 (139014952): NADH dehydrogenase (ubiquinone) Fe-S protein 1 [K03934; EC 7.1.1.2]
NDUFS2 (138996280): NADH dehydrogenase (ubiquinone) Fe-S protein 2 [K03935; EC 7.1.1.2]
NDUFS3 (139018938): NADH dehydrogenase (ubiquinone) Fe-S protein 3 [K03936; EC 7.1.1.2]
NDUFS4 (139008475): NADH dehydrogenase (ubiquinone) Fe-S protein 4 [K03937]
NDUFS5 (139003204): NADH dehydrogenase (ubiquinone) Fe-S protein 5 [K03938]
NDUFS6 (139008584): NADH dehydrogenase (ubiquinone) Fe-S protein 6 [K03939]
NDUFS7 (139010768): NADH dehydrogenase (ubiquinone) Fe-S protein 7 [K03940; EC 7.1.1.2]
NDUFS8 (139018830): NADH dehydrogenase (ubiquinone) Fe-S protein 8 [K03941; EC 7.1.1.2]
NDUFV1 (139018821): NADH dehydrogenase (ubiquinone) flavoprotein 1 [K03942; EC 7.1.1.2]
NDUFV2 (139014018): NADH dehydrogenase (ubiquinone) flavoprotein 2 [K03943; EC 7.1.1.2]
NDUFV3 (139004257): NADH dehydrogenase (ubiquinone) flavoprotein 3 [K03944]
139006792: NADH dehydrogenase (ubiquinone) 1 alpha subcomplex subunit 1 [K03945]
NDUFA2 (139010413): NADH dehydrogenase (ubiquinone) 1 alpha subcomplex subunit 2 [K03946]
NDUFA3 (139000073): NADH dehydrogenase (ubiquinone) 1 alpha subcomplex subunit 3 [K03947]
COXFA4L2 (139006996): NADH dehydrogenase (ubiquinone) 1 alpha subcomplex subunit 4 [K03948]
COXFA4 (139016964): NADH dehydrogenase (ubiquinone) 1 alpha subcomplex subunit 4 [K03948]
NDUFA5 (139016165): NADH dehydrogenase (ubiquinone) 1 alpha subcomplex subunit 5 [K03949]
NDUFA6 (139007623): NADH dehydrogenase (ubiquinone) 1 alpha subcomplex subunit 6 [K03950]
NDUFA7 (139011246): NADH dehydrogenase (ubiquinone) 1 alpha subcomplex subunit 7 [K03951]
NDUFA8 (139020836): NADH dehydrogenase (ubiquinone) 1 alpha subcomplex subunit 8 [K03952]
NDUFA9 (139006835): NADH dehydrogenase (ubiquinone) 1 alpha subcomplex subunit 9 [K03953]
NDUFA10 (139015153): NADH dehydrogenase (ubiquinone) 1 alpha subcomplex subunit 10 [K03954]
NDUFAB1 (139009384): NADH dehydrogenase (ubiquinone) 1 alpha/beta subcomplex 1, acyl-carrier protein [K03955]
NDUFA11 (139010879): NADH dehydrogenase (ubiquinone) 1 alpha subcomplex subunit 11 [K03956]
NDUFB2 (139016260): NADH dehydrogenase (ubiquinone) 1 beta subcomplex subunit 2 [K03958]
NDUFB3 (139014911): NADH dehydrogenase (ubiquinone) 1 beta subcomplex subunit 3 [K03959]
NDUFB4 (139003879): NADH dehydrogenase (ubiquinone) 1 beta subcomplex subunit 4 [K03960]
NDUFB5 (139004076): NADH dehydrogenase (ubiquinone) 1 beta subcomplex subunit 5 [K03961]
NDUFB6 (139021135): NADH dehydrogenase (ubiquinone) 1 beta subcomplex subunit 6 [K03962]
NDUFB7 (139011005): NADH dehydrogenase (ubiquinone) 1 beta subcomplex subunit 7 [K03963]
NDUFB8 (139021809): NADH dehydrogenase (ubiquinone) 1 beta subcomplex subunit 8 [K03964]
NDUFB9 (138993183): NADH dehydrogenase (ubiquinone) 1 beta subcomplex subunit 9 [K03965]
NDUFB10 (139009187): NADH dehydrogenase (ubiquinone) 1 beta subcomplex subunit 10 [K03966]
NDUFC1 (139010576): NADH dehydrogenase (ubiquinone) 1 subunit C1 [K03967]
NDUFC2 (139017373): NADH dehydrogenase (ubiquinone) 1 subunit C2 [K03968]
BDNF (139017995): brain-derived neurotrophic factor [K04355]
CASP8 (139014915): caspase 8 [K04398; EC 3.4.22.61]
CASP9 (139002900): caspase 9 [K04399; EC 3.4.22.62]
MAP3K10 (138997066): mitogen-activated protein kinase kinase kinase 10 [K04418; EC 2.7.11.25]
MAP3K5 (139012195): mitogen-activated protein kinase kinase kinase 5 [K04426; EC 2.7.11.25]
MAP2K7 (139011252): mitogen-activated protein kinase kinase 7 [K04431; EC 2.7.12.2]
MAPK10 (138993863): mitogen-activated protein kinase 8/9/10 (c-Jun N-terminal kinase) [K04440; EC 2.7.11.24]
MAPK9 (139011301): mitogen-activated protein kinase 8/9/10 (c-Jun N-terminal kinase) [K04440; EC 2.7.11.24]
MAPK8 (139022111): mitogen-activated protein kinase 8/9/10 (c-Jun N-terminal kinase) [K04440; EC 2.7.11.24]
TP53 (138994016): tumor protein p53 [K04451]
EP300 (139007595): E1A/CREB-binding protein [K04498; EC 2.3.1.48]
CREBBP (139009106): E1A/CREB-binding protein [K04498; EC 2.3.1.48]
HTT (138998043): (RefSeq) huntingtin isoform X1 [K04533]
HIP1 (139008952): (RefSeq) huntingtin-interacting protein 1 isoform X1 [K04559]
STX1A (139008961): (RefSeq) syntaxin-1A isoform X1 [K04560]
SOD2 (139012054): superoxide dismutase, Fe-Mn family [K04564; EC 1.15.1.1]
SOD1 (139004342): superoxide dismutase, Cu-Zn family [K04565; EC 1.15.1.1]
GRM5 (139017421): metabotropic glutamate receptor 5 [K04604]
139021168: guanine nucleotide-binding protein G(q) subunit alpha [K04634]
IFT57 (139003821): intraflagellar transport protein 57 [K04638]
CLTA (139021043): (RefSeq) clathrin light chain A isoform X1 [K04644]
CLTB (139010521): (RefSeq) clathrin light chain B isoform X1 [K04645]
CLTC (138994990): (RefSeq) clathrin heavy chain 1 isoform X1 [K04646]
DCTN1 (139020016): (RefSeq) dynactin subunit 1 isoform X1 [K04648]
SP1 (139007087): transcription factor Sp1 [K04684]
CACNA1B (139020616): voltage-dependent calcium channel N type alpha-1B [K04849]
ITPR1 (138992530): inositol 1,4,5-triphosphate receptor type 1 [K04958]
KCNJ10 (138995539): potassium inwardly-rectifying channel subfamily J member 10 [K05003]
GRIA1 (139010296): glutamate receptor 1 [K05197]
GRIA2 (139010663): glutamate receptor 2 [K05198]
GRIA4 (139017501): glutamate receptor 4 [K05200]
GRIN1 (139020598): glutamate receptor ionotropic, NMDA 1 [K05208]
GRIN2B (139007316): glutamate receptor ionotropic, NMDA 2B [K05210]
SLC1A2 (139018865): solute carrier family 1 (glial high affinity glutamate transporter), member 2 [K05613]
SLC1A3 (139008517): solute carrier family 1 (glial high affinity glutamate transporter), member 3 [K05614]
TGM2 (139013882): transglutaminase 2 [K05625; EC 2.3.2.13]
PLCB4 (139013699): (RefSeq) 1-phosphatidylinositol 4,5-bisphosphate phosphodiesterase beta-4 isoform X1 [K05858; EC 3.1.4.11]
PLCB1 (139013700): (RefSeq) 1-phosphatidylinositol 4,5-bisphosphate phosphodiesterase beta-1 isoform X1 [K05858; EC 3.1.4.11]
PLCB2 (139017029): (RefSeq) 1-phosphatidylinositol 4,5-bisphosphate phosphodiesterase beta-2 isoform X1 [K05858; EC 3.1.4.11]
PLCB3 (139018698): (RefSeq) 1-phosphatidylinositol 4,5-bisphosphate phosphodiesterase beta-3 isoform X1 [K05858; EC 3.1.4.11]
VDAC1 (139010489): voltage-dependent anion channel protein 1 [K05862]
SLC25A6 (139000543): solute carrier family 25 (mitochondrial adenine nucleotide translocator), member 4/5/6/31 [K05863]
SLC25A4 (139005906): solute carrier family 25 (mitochondrial adenine nucleotide translocator), member 4/5/6/31 [K05863]
SLC25A31 (139011707): solute carrier family 25 (mitochondrial adenine nucleotide translocator), member 4/5/6/31 [K05863]
139017004: solute carrier family 25 (mitochondrial adenine nucleotide translocator), member 4/5/6/31 [K05863]
139022325: solute carrier family 25 (mitochondrial adenine nucleotide translocator), member 4/5/6/31 [K05863]
CREB1 (139014962): cyclic AMP-responsive element-binding protein 1 [K05870]
138992901: histone deacetylase 1/2 [K06067; EC 3.5.1.98]
HDAC1 (139003125): histone deacetylase 1/2 [K06067; EC 3.5.1.98]
HDAC2 (139012242): histone deacetylase 1/2 [K06067; EC 3.5.1.98]
ADRM1 (139013573): 26S proteasome regulatory subunit N13 [K06691]
PSMD9 (138997775): 26S proteasome regulatory subunit N4 [K06693]
PPARGC1A (138997151): alpha peroxisome proliferator-activated receptor gamma coactivator 1-alpha [K07202]
MTOR (139002866): (RefSeq) serine\/threonine-protein kinase mTOR isoform X1 [K07203; EC 2.7.11.1]
139000999: tubulin beta [K07375]
139003667: tubulin beta [K07375]
139003669: tubulin beta [K07375]
TUBB4A (139010897): tubulin beta [K07375]
TUBB (139012736): tubulin beta [K07375]
TUBB6 (139014031): tubulin beta [K07375]
TUBB1 (139014401): tubulin beta [K07375]
TUBB4B (139020606): tubulin beta [K07375]
ULK2 (138994101): (RefSeq) serine\/threonine-protein kinase ULK2 isoform X1 [K08269; EC 2.7.11.1]
ATG13 (139018913): (RefSeq) autophagy-related protein 13 isoform X1 [K08331]
PIK3R4 (139022345): (RefSeq) phosphoinositide 3-kinase regulatory subunit 4 isoform X1 [K08333; EC 2.7.11.1]
BECN1 (138994923): (RefSeq) beclin-1 isoform X1 [K08334]
BECN2 (138999326): (RefSeq) beclin-2 [K08334]
138999328: beclin-2-like [K08334]
PPARG (139022444): peroxisome proliferator-activated receptor gamma [K08530]
138995397: cytochrome c-like [K08738]
139022150: cytochrome c-like [K08738]
UCP1 (139011718): solute carrier family 25 (mitochondrial uncoupling protein), member 7 [K08769]
ERN1 (138993792): serine/threonine-protein kinase/endoribonuclease IRE1 [K08852; EC 2.7.11.1, 3.1.26.-]
139016446: cyclic AMP-responsive element-binding protein 5 [K09047]
CREB3L4 (138995702): cyclic AMP-responsive element-binding protein 3 [K09048]
CREB3L3 (139010842): cyclic AMP-responsive element-binding protein 3 [K09048]
CREB3L2 (139016231): cyclic AMP-responsive element-binding protein 3 [K09048]
CREB3L1 (139018904): cyclic AMP-responsive element-binding protein 3 [K09048]
CREB3 (139021062): cyclic AMP-responsive element-binding protein 3 [K09048]
REST (138995569): RE1-silencing transcription factor [K09222]
PPIF (139022051): peptidyl-prolyl isomerase F (cyclophilin D) [K09565; EC 5.2.1.8]
BBC3 (138999416): Bcl-2-binding component 3 [K10132]
KIF5A (139006983): (RefSeq) kinesin heavy chain [K10396; EC 5.6.1.3]
KIF5C (139015329): (RefSeq) kinesin heavy chain [K10396; EC 5.6.1.3]
KIF5B (139019827): (RefSeq) kinesin-1 heavy chain [K10396; EC 5.6.1.3]
KLC3 (138999447): kinesin light chain [K10407]
KLC1 (139008555): kinesin light chain [K10407]
KLC4 (139012501): kinesin light chain [K10407]
KLC2 (139018776): kinesin light chain [K10407]
DNAH1 (138992183): dynein axonemal heavy chain [K10408]
DNAH12 (138992235): dynein axonemal heavy chain [K10408]
DNAH2 (138994030): dynein axonemal heavy chain [K10408]
DNAH9 (138994940): dynein axonemal heavy chain [K10408]
DNAH17 (138995067): dynein axonemal heavy chain [K10408]
DNAH10 (138997782): dynein axonemal heavy chain [K10408]
DNAH14 (138999344): dynein axonemal heavy chain [K10408]
DNAH5 (139008553): dynein axonemal heavy chain [K10408]
DNAH3 (139009409): dynein axonemal heavy chain [K10408]
DNAH8 (139012538): dynein axonemal heavy chain [K10408]
DNAH7 (139014877): dynein axonemal heavy chain [K10408]
DNAH11 (139016403): dynein axonemal heavy chain [K10408]
DNAH6 (139020044): dynein axonemal heavy chain [K10408]
DNAI1 (139021093): dynein axonemal intermediate chain 1 [K10409]
DNAL1 (139011627): dynein axonemal light chain 1 [K10411]
138999155: dynein axonemal light chain 4 [K10412]
DNAL4 (139007568): dynein axonemal light chain 4 [K10412]
DCTN2 (139006989): dynactin 2 [K10424]
DCTN3 (139020497): dynactin 3 [K10425]
DCTN4 (139010313): dynactin 4 [K10426]
DCTN5 (139009383): dynactin 5 [K10427]
139004441: dynactin 6 [K10428]
DCTN6 (139005964): dynactin 6 [K10428]
SEM1 (139016955): (RefSeq) 26S proteasome complex subunit SEM1 isoform X1 [K10881]
DNAI2 (138993824): dynein axonemal intermediate chain 2 [K11143]
NDUFB11 (139007633): NADH dehydrogenase (ubiquinone) 1 beta subcomplex subunit 11 [K11351]
NDUFA12 (139005714): NADH dehydrogenase (ubiquinone) 1 alpha subcomplex subunit 12 [K11352]
NDUFA13 (139011176): NADH dehydrogenase (ubiquinone) 1 alpha subcomplex subunit 13 [K11353]
SIN3A (139020339): paired amphipathic helix protein Sin3a [K11644]
AP2A1 (138999439): (RefSeq) AP-2 complex subunit alpha-1 isoform X1 [K11824]
AP2A2 (139018578): (RefSeq) AP-2 complex subunit alpha-2 isoform X1 [K11824]
AP2B1 (138994751): (RefSeq) AP-2 complex subunit beta isoform X1 [K11825]
AP2M1 (139004050): (RefSeq) AP-2 complex subunit mu [K11826]
AP2S1 (138999913): (RefSeq) AP-2 complex subunit sigma [K11827]
DLG4 (138994891): (RefSeq) disks large homolog 4 isoform X1 [K11828]
RCOR1 (139008257): REST corepressor 1 [K11829]
TFAM (139021932): transcription factor A, mitochondrial [K11830]
NRF1 (139016191): nuclear respiratory factor 1 [K11831]
VDAC2 (139022040): voltage-dependent anion channel protein 2 [K15040]
VDAC3 (139006028): voltage-dependent anion channel protein 3 [K15041]
ACTR1B (139020167): centractin [K16575]
ACTR1A (139021780): centractin [K16575]
ACTR10 (139012881): actin-related protein 10 [K16576]
RB1CC1 (138993192): (RefSeq) RB1-inducible coiled-coil protein 1 isoform X1 [K17589]
ATG14 (139013109): (RefSeq) beclin 1-associated autophagy-related key regulator [K17889]
ATG2B (139008888): (RefSeq) autophagy-related protein 2 homolog B [K17906]
ATG2A (139018721): (RefSeq) autophagy-related protein 2 homolog A isoform X1 [K17906]
WIPI1 (138994492): (RefSeq) WD repeat domain phosphoinositide-interacting protein 1 [K17908]
WIPI2 (139010164): (RefSeq) WD repeat domain phosphoinositide-interacting protein 2 isoform X1 [K17908]
AMBRA1 (139018909): (RefSeq) activating molecule in BECN1-regulated autophagy protein 1 isoform X1 [K17985]
ATG101 (139007111): (RefSeq) autophagy-related protein 101 [K19730]
NRBF2 (139021949): (RefSeq) nuclear receptor-binding factor 2 isoform X1 [K21246]
ULK1 (138997758): (RefSeq) serine\/threonine-protein kinase ULK1 [K21357; EC 2.7.11.1]

This pathway is Huntington disease - Myotis yumanensis (Yuma myotis).
KEGG pathway myum05016
Class: Human Diseases > Neurodegenerative disease
